Organism: Spirodela polyrhiza
Source: MapMan bin assignment (PLAZA 5.0)

Genes assigned to this bin (1):
- Spipo20G0020000

MapMan bin: Photosynthesis > photophosphorylation > photosystem II > assembly > chaperone-like assembly factor (SCO2/CYO1)
Identifier: 1.1.1.3.16
Parent bin: Photosynthesis > photophosphorylation > photosystem II > assembly
